One subsystem of 16bestgem Saccharina latissima FEMALE, a genome-scale metabolic model of Saccharina latissima: 4 reactions and 7 genes.

1. NADH:monodehydroascorbate oxidoreductase
   2 monodehydroascorbate radical + NADH → H+ + 2 L-ascorbate + NAD+  (cytosol)
   Genes: (S_latissima_F_contig439_11746_1) or (S_latissima_F_contig78_15672_1) or (S_latissima_F_contig78_15672_1 and S_latissima_F_contig439_11746_1)

2. ascorbate oxidase
   an oxidized electron carrier + 2 L-ascorbate + 2 H+ → a reduced two electron carrier + 2 monodehydroascorbate radical  (cytosol)

3. rxn02280
   2 monodehydroascorbate radical → L-ascorbate + dehydroascorbate + 2 H+  (cytosol)

4. Glutathione:dehydroascorbate oxidoreductase
   dehydroascorbate + 2 glutathione → L-ascorbate + glutathione disulfide  (cytosol)
   Genes: (S_latissima_F_contig712_14985_1) or (S_latissima_F_contig11_806_1) or (S_latissima_F_contig159_4054_1) or (S_latissima_F_contig3_9208_1) or (S_latissima_F_contig370_10642_1)

Subsystem: ascorbate recycling (cytosolic)